UMP biosynthesis via salvage pathway in Muntiacus reevesi

Class: Pyrimidine metabolism. Proteins placed by automatic annotation (unreviewed entries).

Sub-pathway: UMP from uridine
Step 1 of 1: uridine/cytidine kinase (EC 2.7.1.48). Genes: FD755_007466 (A0A5J5MJQ6), FD755_000111 (A0A5J5MXX5)
  uridine + ATP = UMP + ADP + H(+) [RHEA:16825]
  cytidine + ATP = CMP + ADP + H(+) [RHEA:24674]
Step 1 of 1: uridine/cytidine kinase (EC 2.7.1.48). Genes: FD755_004398 (A0A5J5MPY6)
  cytidine + ATP = CMP + ADP + H(+) [RHEA:24674]
  uridine + ATP = UMP + ADP + H(+) [RHEA:16825]

Sub-pathway: uracil from uridine (phosphorylase route)
Step 1 of 1: uridine phosphorylase (EC 2.4.2.3); pyrimidine-nucleoside phosphorylase (EC 2.4.2.2). Genes: FD755_012330 (A0A5N3XP21), FD755_011289 (A0A5N3XU66)
  uridine + phosphate = alpha-D-ribose 1-phosphate + uracil [RHEA:24388]
Step 1 of 1: uridine phosphorylase (EC 2.4.2.3); pyrimidine-nucleoside phosphorylase (EC 2.4.2.2). Genes: FD755_008687 (A0A5J5MKY9)
  uridine + phosphate = alpha-D-ribose 1-phosphate + uracil [RHEA:24388]
  2'-deoxyuridine + phosphate = 2-deoxy-alpha-D-ribose 1-phosphate + uracil [RHEA:22824]
